NAD(+) biosynthesis in 'Nostoc azollae' 0708

Class: Cofactor biosynthesis. Proteins placed by automatic annotation (unreviewed entries).

Sub-pathway: iminoaspartate from L-aspartate (oxidase route)
Step 1 of 1: L-aspartate oxidase (EC 1.4.3.16). Genes: Aazo_0449 (D7E079)
  L-aspartate + O2 = iminosuccinate + H2O2 [RHEA:25876]

Sub-pathway: nicotinate D-ribonucleotide from nicotinate
Step 1 of 1: nicotinate phosphoribosyltransferase (EC 6.3.4.21). Genes: Aazo_3220 (D7E2A6)
  5-phospho-alpha-D-ribose 1-diphosphate + nicotinate + ATP + H2O = nicotinate beta-D-ribonucleotide + ADP + phosphate + diphosphate [RHEA:36163]

Sub-pathway: quinolinate from iminoaspartate
Step 1 of 1: quinolinate synthase (EC 2.5.1.72). Genes: nadA (Aazo_2907, D7E157)
  iminosuccinate + dihydroxyacetone phosphate = quinolinate + phosphate + 2 H2O + H(+) [RHEA:25888]

Sub-pathway: nicotinate D-ribonucleotide from quinolinate
Step 1 of 1: nicotinate-nucleotide diphosphorylase (carboxylating) (EC 2.4.2.19). Genes: Aazo_2134 (D7DWY2)
  nicotinate beta-D-ribonucleotide + CO2 + diphosphate = quinolinate + 5-phospho-alpha-D-ribose 1-diphosphate + 2 H(+) [RHEA:12733]

Sub-pathway: deamido-NAD(+) from nicotinate D-ribonucleotide
Step 1 of 1: nicotinate-nucleotide adenylyltransferase (EC 2.7.7.18). Genes: nadD (Aazo_0814, D7E1L0), nadD (Aazo_3219, D7E2A5)
  nicotinate beta-D-ribonucleotide + ATP + H(+) = deamido-NAD(+) + diphosphate [RHEA:22860]

Sub-pathway: NAD(+) from deamido-NAD(+) (L-Gln route)
Step 1 of 1: NAD(+) synthase (glutamine-hydrolyzing) (EC 6.3.5.1). Genes: nadE (Aazo_3217, D7E2A3)
  deamido-NAD(+) + L-glutamine + ATP + H2O = L-glutamate + AMP + diphosphate + NAD(+) + H(+) [RHEA:24384]
